MapMan bin: Amino acid metabolism > biosynthesis > pyruvate family > pyruvate-derived amino acids > acetolactate synthase complex > catalytic subunit
Species: Chara braunii
Database: MapMan bin assignment (PLAZA 5.0)
Identifier: 4.1.3.2.1.1
Parent bin: Amino acid metabolism > biosynthesis > pyruvate family > pyruvate-derived amino acids > acetolactate synthase complex

Genes assigned to this bin (6):
CBR_g18887, CBR_g42125, CBR_g8110, CBR_g8112, CBR_g8113, CBR_g8138
